EMBL GEMs Lutibacter flavus DSM 27993: Murein Biosynthesis
Organism: Lutibacter flavus DSM 27993
5 reactions and 3 genes.
The model file names no subsystems; reactions are grouped by the subsystem or pathway that their identifiers have in BiGG, VMH, KEGG or MetaCyc, so a group may be only a fragment of its pathway.

1. Murein D,D-carboxypeptidase (murein5p4p) (periplasm) (MDDCP4pp), EC 3.4.16.4
   H2O + Two linked disacharide pentapeptide and tetrapeptide murein units (uncrosslinked, middle of chain) -> D-Alanine + Two linked disacharide tetrapeptide murein units (uncrosslinked, middle of chain)  (periplasm)

2. Murein polymerizing transglycosylase (MPTG)
   2 Undecaprenyl-diphospho-N-acetylmuramoyl-(N-acetylglucosamine)-L-ala-D-glu-meso-2,6-diaminopimeloyl-D-ala-D-ala [cytosol] -> 2 H+ [cytosol] + 2 Undecaprenyl diphosphate [cytosol] + Two linked disacharide pentapeptide murein units (uncrosslinked, middle of chain) [periplasm]
   Genes: WP_089379396.1

3. Murein crosslinking transpeptidase 1A:(A2pm->D-ala) (periplasm) (MCTP1App)
   Two linked disacharide pentapeptide murein units (uncrosslinked, middle of chain) -> D-Alanine + Two disacharide linked murein units, pentapeptide crosslinked tetrapeptide (A2pm->D-ala) (middle of chain)  (periplasm)
   Genes: WP_089377777.1 or WP_089379362.1

4. Murein crosslinking transpeptidase 1B:(A2pm->A2pm) (periplasm) (MCTP1Bpp)
   Two linked disacharide pentapeptide murein units (uncrosslinked, middle of chain) -> D-Alanyl-D-alanine + Two disacharide linked murein units, pentapeptide corsslinked tripeptide (A2pm->A2pm) (middle of chain)  (periplasm)
   Genes: WP_089377777.1 or WP_089379362.1

5. Murein L,D-carboxypeptidase (murein5px3p) (periplasm) (MLDCP3App), EC 3.4.17.13
   H2O + Two disacharide linked murein units, pentapeptide corsslinked tripeptide (A2pm->A2pm) (middle of chain) -> D-Alanyl-D-alanine + Two disacharide linked murein units, tripeptide crosslinked tripeptide (A2pm->A2pm) (middle of chain)  (periplasm)

Genes: WP_089377777.1, WP_089379362.1, WP_089379396.1